Organism: Breznakiella homolactica RmG30, genome GCF_016616095.2 (Spirochaetota); 2 of 3 orthologous groups of one pathway present.

- LipA, Lipoate synthase (COG0320; EC 2.8.1.8): JFL75_RS00075 (WP_215624672.1, 288 aa)
  [[Fe-S] cluster scaffold protein carrying a second [4Fe-4S](2+) cluster] + N(6)-octanoyl-L-lysyl-[protein] + 2 oxidized [2Fe-2S]-[ferredoxin] + 2 S-adenosyl-L-methionine + 4 H(+) = [[Fe-S] cluster scaffold protein] + N(6)-[(R)-dihydrolipoyl]-L-lysyl-[protein] + 4 Fe(3+) + 2 hydrogen sulfide + 2 5'-deoxyadenosine + 2 L-methionine + 2 reduced [2Fe-2S]-[ferredoxin]
- LplA, Lipoate-protein ligase A (COG0095; EC 6.3.1.20): JFL75_RS00085 (WP_215624674.1, 259 aa)
  L-lysyl-[lipoyl-carrier protein] + (R)-lipoate + ATP = N(6)-[(R)-lipoyl]-L-lysyl-[lipoyl-carrier protein] + AMP + diphosphate + H(+)
Not found in this genome: LipB (COG0321)

Pathway or system: Lipoate biosynthesis.
